Mycobactin biosynthesis in Nocardioides luteus

Class: Siderophore biosynthesis. Proteins placed by automatic annotation (unreviewed entries).

Other members. Genes: UG56_026815 (A0A1J4MWB2), UG56_026825 (A0A1J4MZF9)
